Valine, leucine and isoleucine degradation - Podarcis raffonei (Aeolian wall lizard)
KEGG pathway praf00280
Organism: Podarcis raffonei (Aeolian wall lizard) (Eukaryotes > Animals > Reptiles > Squamata)
Derived from the reference map by orthology, which does not show that the pathway is active here.
Class: Metabolism > Amino acid metabolism

[Leucine degradation, leucine => acetoacetate + acetyl-CoA (module M00036, complete in this genome)]
(1) L-Leucine <=> 4-Methyl-2-oxopentanoate. L-Leucine + 2-Oxoglutarate <=> 4-Methyl-2-oxopentanoate + L-Glutamate (R01090, EC 2.6.1.42). Catalysed by branched-chain amino acid aminotransferase: BCAT2 (128400987), BCAT1 (128422863).
(2) 4-Methyl-2-oxopentanoate + Enzyme N6-(lipoyl)lysine => [Dihydrolipoyllysine-residue (2-methylpropanoyl)transferase] S-(3-methylbutanoyl)dihydrolipoyllysine. 4-Methyl-2-oxopentanoate + Thiamin diphosphate <=> 3-Methyl-1-hydroxybutyl-ThPP + CO2 (R07601, EC 1.2.4.4). Catalysed by 2-oxoisovalerate dehydrogenase E1 component subunit alpha: BCKDHA (128418272); 2-oxoisovalerate dehydrogenase E1 component subunit beta: BCKDHB (128410287). Then: 3-Methyl-1-hydroxybutyl-ThPP + Enzyme N6-(lipoyl)lysine <=> [Dihydrolipoyllysine-residue (2-methylpropanoyl)transferase] S-(3-methylbutanoyl)dihydrolipoyllysine + Thiamin diphosphate (R07602, EC 1.2.4.4). Catalysed by 2-oxoisovalerate dehydrogenase E1 component subunit alpha: BCKDHA; 2-oxoisovalerate dehydrogenase E1 component subunit beta: BCKDHB.
(3) [Dihydrolipoyllysine-residue (2-methylpropanoyl)transferase] S-(3-methylbutanoyl)dihydrolipoyllysine => 3-Methylbutanoyl-CoA + Enzyme N6-(dihydrolipoyl)lysine. 3-Methylbutanoyl-CoA + Enzyme N6-(dihydrolipoyl)lysine <=> CoA + [Dihydrolipoyllysine-residue (2-methylpropanoyl)transferase] S-(3-methylbutanoyl)dihydrolipoyllysine (R04097, EC 2.3.1.168). Catalysed by 2-oxoisovalerate dehydrogenase E2 component (dihydrolipoyl transacylase): DBT (128415435).
(4) Enzyme N6-(dihydrolipoyl)lysine => Enzyme N6-(lipoyl)lysine. Enzyme N6-(dihydrolipoyl)lysine + NAD+ <=> Enzyme N6-(lipoyl)lysine + NADH + H+ (R07618, EC 1.8.1.4). Catalysed by dihydrolipoyl dehydrogenase: DLD (128422301).
(5) From the product of step 3: 3-Methylbutanoyl-CoA => 3-Methylcrotonyl-CoA. 3-Methylbutanoyl-CoA + FAD <=> 3-Methylcrotonyl-CoA + FADH2 (R04095, EC 1.3.8.4, 1.3.8.7). Catalysed by acyl-CoA dehydrogenase: ACADM (128415596); isovaleryl-CoA dehydrogenase: IVD (128410827).
(6) 3-Methylcrotonyl-CoA => 3-Methylglutaconyl-CoA. ATP + 3-Methylcrotonyl-CoA + HCO3- <=> ADP + Orthophosphate + 3-Methylglutaconyl-CoA (R04138, EC 6.4.1.4). Catalysed by 3-methylcrotonyl-CoA carboxylase alpha subunit: MCCC1 (128414812); 3-methylcrotonyl-CoA carboxylase beta subunit: 128415624, MCCC2 (128423227).
(7) 3-Methylglutaconyl-CoA <=> (S)-3-Hydroxy-3-methylglutaryl-CoA. (S)-3-Hydroxy-3-methylglutaryl-CoA <=> 3-Methylglutaconyl-CoA + H2O (R02085, EC 4.2.1.18). Catalysed by methylglutaconyl-CoA hydratase: AUH (128423031).
(8) (S)-3-Hydroxy-3-methylglutaryl-CoA => Acetoacetate. (S)-3-Hydroxy-3-methylglutaryl-CoA <=> Acetyl-CoA + Acetoacetate (R01360, EC 4.1.3.4). Catalysed by hydroxymethylglutaryl-CoA lyase: HMGCLL1 (128410209), HMGCL (128418772).

[Propanoyl-CoA metabolism, propanoyl-CoA => succinyl-CoA (module M00741, complete in this genome)]
(1) Propanoyl-CoA => (S)-Methylmalonyl-CoA. ATP + Propanoyl-CoA + HCO3- <=> ADP + Orthophosphate + (S)-Methylmalonyl-CoA (R01859, EC 6.4.1.3). Catalysed by propionyl-CoA carboxylase alpha subunit: PCCA (128411905); propionyl-CoA carboxylase beta subunit: PCCB (128414448).
(2) (S)-Methylmalonyl-CoA <=> (R)-Methylmalonyl-CoA. (R)-Methylmalonyl-CoA <=> (S)-Methylmalonyl-CoA (R02765, EC 5.1.99.1). Catalysed by methylmalonyl-CoA/ethylmalonyl-CoA epimerase: MCEE (128401445).
(3) (R)-Methylmalonyl-CoA <=> Succinyl-CoA (R00833, EC 5.4.99.2). Catalysed by methylmalonyl-CoA mutase: MMUT (128409905).

[Further reactions]
- 3-Methyl-2-oxobutanoic acid + Thiamin diphosphate => 2-Methyl-1-hydroxypropyl-ThPP. 3-Methyl-2-oxobutanoic acid + Thiamin diphosphate <=> 2-Methyl-1-hydroxypropyl-ThPP + CO2 (R07599, EC 1.2.4.4). Catalysed by 2-oxoisovalerate dehydrogenase E1 component subunit alpha: BCKDHA; 2-oxoisovalerate dehydrogenase E1 component subunit beta: BCKDHB.
- 2-Methyl-1-hydroxypropyl-ThPP + Enzyme N6-(lipoyl)lysine <=> [Dihydrolipoyllysine-residue (2-methylpropanoyl)transferase] S-(2-methylpropanoyl)dihydrolipoyllysine + Thiamin diphosphate (R07600, EC 1.2.4.4). Catalysed by 2-oxoisovalerate dehydrogenase E1 component subunit alpha: BCKDHA; 2-oxoisovalerate dehydrogenase E1 component subunit beta: BCKDHB.
- (S)-3-Methyl-2-oxopentanoic acid + Thiamin diphosphate => 2-Methyl-1-hydroxybutyl-ThPP. (S)-3-Methyl-2-oxopentanoic acid + Thiamin diphosphate <=> 2-Methyl-1-hydroxybutyl-ThPP + CO2 (R07603, EC 1.2.4.4). Catalysed by 2-oxoisovalerate dehydrogenase E1 component subunit alpha: BCKDHA; 2-oxoisovalerate dehydrogenase E1 component subunit beta: BCKDHB.
- Enzyme N6-(lipoyl)lysine + 2-Methyl-1-hydroxybutyl-ThPP => [Dihydrolipoyllysine-residue (2-methylpropanoyl)transferase] S-(2-methylbutanoyl)dihydrolipoyllysine + Thiamin diphosphate. 2-Methyl-1-hydroxybutyl-ThPP + Enzyme N6-(lipoyl)lysine <=> [Dihydrolipoyllysine-residue (2-methylpropanoyl)transferase] S-(2-methylbutanoyl)dihydrolipoyllysine + Thiamin diphosphate (R07604, EC 1.2.4.4). Catalysed by 2-oxoisovalerate dehydrogenase E1 component subunit alpha: BCKDHA; 2-oxoisovalerate dehydrogenase E1 component subunit beta: BCKDHB.
- [Dihydrolipoyllysine-residue (2-methylpropanoyl)transferase] S-(2-methylbutanoyl)dihydrolipoyllysine => (S)-2-Methylbutanoyl-CoA + Enzyme N6-(dihydrolipoyl)lysine. (S)-2-Methylbutanoyl-CoA + Enzyme N6-(dihydrolipoyl)lysine <=> CoA + [Dihydrolipoyllysine-residue (2-methylpropanoyl)transferase] S-(2-methylbutanoyl)dihydrolipoyllysine (R03174, EC 2.3.1.168). Catalysed by 2-oxoisovalerate dehydrogenase E2 component (dihydrolipoyl transacylase): DBT.
- (S)-2-Methylbutanoyl-CoA => 2-Methylbut-2-enoyl-CoA. (S)-2-Methylbutanoyl-CoA + Acceptor <=> 2-Methylbut-2-enoyl-CoA + Reduced acceptor (R03172, EC 1.3.8.1, 1.3.8.5, 1.3.8.7). Catalysed by butyryl-CoA dehydrogenase: ACADS (128403820); acyl-CoA dehydrogenase: ACADM; short-chain 2-methylacyl-CoA dehydrogenase: ACADSB (128414155).
- 2-Methylbut-2-enoyl-CoA => (2S,3S)-3-Hydroxy-2-methylbutanoyl-CoA. (2S,3S)-3-Hydroxy-2-methylbutanoyl-CoA <=> 2-Methylbut-2-enoyl-CoA + H2O (R04204, EC 4.2.1.17). Catalysed by enoyl-CoA hydratase: ECHS1 (128407765); enoyl-CoA hydratase / 3-hydroxyacyl-CoA dehydrogenase / 3,2-trans-enoyl-CoA isomerase: EHHADH (128414455); enoyl-CoA hydratase / long-chain 3-hydroxyacyl-CoA dehydrogenase: HADHA (128411504).
- (2S,3S)-3-Hydroxy-2-methylbutanoyl-CoA <=> 2-Methylacetoacetyl-CoA. (2S,3S)-3-Hydroxy-2-methylbutanoyl-CoA + NAD+ <=> 2-Methylacetoacetyl-CoA + NADH + H+ (R04203, EC 1.1.1.178, 1.1.1.35). Catalysed by 3-hydroxyacyl-CoA dehydrogenase: HADH (128421278); enoyl-CoA hydratase / 3-hydroxyacyl-CoA dehydrogenase / 3,2-trans-enoyl-CoA isomerase: EHHADH; 3-hydroxyacyl-CoA dehydrogenase / 3-hydroxy-2-methylbutyryl-CoA dehydrogenase: HSD17B10 (128404927), 128406171.
- 2-Methylacetoacetyl-CoA => Propanoyl-CoA + Acetyl-CoA. Propanoyl-CoA + Acetyl-CoA <=> CoA + 2-Methylacetoacetyl-CoA (R00927, EC 2.3.1.16). Catalysed by acetyl-CoA acyltransferase 2: ACAA2 (128423395); acetyl-CoA acyltransferase: HADHB (128411512); acetyl-CoA acyltransferase 1: ACAA1 (128423909).
- Acetyl-CoA <=> Acetoacetyl-CoA. 2 Acetyl-CoA <=> CoA + Acetoacetyl-CoA (R00238, EC 2.3.1.16, 2.3.1.9). Catalysed by acetyl-CoA C-acetyltransferase: ACAT2 (128410709), ACAT1 (128412618); acetyl-CoA acyltransferase 2: ACAA2; acetyl-CoA acyltransferase: HADHB; acetyl-CoA acyltransferase 1: ACAA1.
- Acetyl-CoA + Acetoacetyl-CoA => (S)-3-Hydroxy-3-methylglutaryl-CoA. (S)-3-Hydroxy-3-methylglutaryl-CoA + CoA <=> Acetyl-CoA + H2O + Acetoacetyl-CoA (R01978, EC 2.3.3.10). Catalysed by hydroxymethylglutaryl-CoA synthase: HMGCS2 (128415174), HMGCS1 (128423589).
- [Dihydrolipoyllysine-residue (2-methylpropanoyl)transferase] S-(2-methylpropanoyl)dihydrolipoyllysine => 2-Methylpropanoyl-CoA + Enzyme N6-(dihydrolipoyl)lysine. 2-Methylpropanoyl-CoA + Enzyme N6-(dihydrolipoyl)lysine <=> CoA + [Dihydrolipoyllysine-residue (2-methylpropanoyl)transferase] S-(2-methylpropanoyl)dihydrolipoyllysine (R02662, EC 2.3.1.168). Catalysed by 2-oxoisovalerate dehydrogenase E2 component (dihydrolipoyl transacylase): DBT.
- 2-Methylpropanoyl-CoA => 2-Methylprop-2-enoyl-CoA. 2-Methylpropanoyl-CoA + Acceptor <=> 2-Methylprop-2-enoyl-CoA + Reduced acceptor (R02661, EC 1.3.8.1, 1.3.8.5, 1.3.8.7, 1.3.99.-). Catalysed by butyryl-CoA dehydrogenase: ACADS; acyl-CoA dehydrogenase: ACADM; short-chain 2-methylacyl-CoA dehydrogenase: ACADSB; isobutyryl-CoA dehydrogenase: ACAD8 (128402927).
- 2-Methylprop-2-enoyl-CoA => (S)-3-Hydroxyisobutyryl-CoA. 2-Methylprop-2-enoyl-CoA + H2O <=> (S)-3-Hydroxyisobutyryl-CoA (R04224, EC 4.2.1.17). Catalysed by enoyl-CoA hydratase: ECHS1; enoyl-CoA hydratase / 3-hydroxyacyl-CoA dehydrogenase / 3,2-trans-enoyl-CoA isomerase: EHHADH; enoyl-CoA hydratase / long-chain 3-hydroxyacyl-CoA dehydrogenase: HADHA.
- (S)-3-Hydroxyisobutyryl-CoA => (S)-3-Hydroxyisobutyrate. (S)-3-Hydroxyisobutyryl-CoA + H2O <=> CoA + (S)-3-Hydroxyisobutyrate (R05064, EC 3.1.2.4). Catalysed by 3-hydroxyisobutyryl-CoA hydrolase: HIBCH (128399065).
- (S)-3-Hydroxyisobutyrate <=> (S)-Methylmalonate semialdehyde. (S)-3-Hydroxyisobutyrate + NAD+ <=> (S)-Methylmalonate semialdehyde + NADH + H+ (R05066, EC 1.1.1.31). Catalysed by 3-hydroxyisobutyrate dehydrogenase: HIBADH (128424068).
- (S)-Methylmalonate semialdehyde => Methylmalonate. (S)-Methylmalonate semialdehyde + NAD+ + H2O <=> Methylmalonate + NADH + H+ (R03869, EC 1.2.1.3). Catalysed by aldehyde dehydrogenase (NAD+): ALDH16A1 (128400993), 128403188, ALDH2 (128419926); aldehyde dehydrogenase family 9 member A1: ALDH9A1 (128415159); aldehyde dehydrogenase family 7 member A1: ALDH7A1 (128423011).
- (S)-Methylmalonate semialdehyde => Methylmalonate. Methylmalonate + Hydrogen peroxide <=> (S)-Methylmalonate semialdehyde + Oxygen + H2O (R03871, EC 1.2.3.1). Catalysed by aldehyde oxidase: 128399510, 128399517.
- 3-Methylcrotonyl-CoA <=> 3-Hydroxyisovaleryl-CoA. 3-Hydroxyisovaleryl-CoA <=> 3-Methylcrotonyl-CoA + H2O (R04137, EC 4.2.1.17). Catalysed by enoyl-CoA hydratase: ECHS1; enoyl-CoA hydratase / 3-hydroxyacyl-CoA dehydrogenase / 3,2-trans-enoyl-CoA isomerase: EHHADH; enoyl-CoA hydratase / long-chain 3-hydroxyacyl-CoA dehydrogenase: HADHA.
- Acetoacetate <=> Acetoacetyl-CoA. Succinyl-CoA + Acetoacetate <=> Succinate + Acetoacetyl-CoA (R00410, EC 2.8.3.5). Catalysed by 3-oxoacid CoA-transferase: OXCT1 (128423057).
- Acetoacetate => Acetoacetyl-CoA. ATP + Acetoacetate + CoA <=> AMP + Diphosphate + Acetoacetyl-CoA (R01357, EC 6.2.1.16). Catalysed by acetoacetyl-CoA synthetase: AACS (128403511).
- L-Valine <=> 3-Methyl-2-oxobutanoic acid. L-Valine + 2-Oxoglutarate <=> 3-Methyl-2-oxobutanoic acid + L-Glutamate (R01214, EC 2.6.1.42). Catalysed by branched-chain amino acid aminotransferase: BCAT2, BCAT1.
- (R)-3-Amino-2-methylpropanoate <=> 2-Methyl-3-oxopropanoate. (R)-3-Amino-2-methylpropanoate + Pyruvate <=> 2-Methyl-3-oxopropanoate + L-Alanine (R02050, EC 2.6.1.40). Catalysed by alanine-glyoxylate transaminase / (R)-3-amino-2-methylpropionate-pyruvate transaminase: AGXT2 (128423485).
- 2-Methyl-3-oxopropanoate => Propanoyl-CoA. 2-Methyl-3-oxopropanoate + CoA + NAD+ <=> Propanoyl-CoA + CO2 + NADH + H+ (R00922, EC 1.2.1.27). Catalysed by malonate-semialdehyde dehydrogenase (acetylating) / methylmalonate-semialdehyde dehydrogenase: ALDH6A1 (128409277).
- L-Isoleucine => (S)-3-Methyl-2-oxopentanoic acid. L-Isoleucine + H2O + Oxygen <=> (S)-3-Methyl-2-oxopentanoic acid + Ammonia + Hydrogen peroxide (R02197, EC 1.4.3.2). Catalysed by L-amino-acid oxidase: 128408725, 128408894, 128408900, 128408905.
- L-Isoleucine <=> (S)-3-Methyl-2-oxopentanoic acid. L-Isoleucine + 2-Oxoglutarate <=> (S)-3-Methyl-2-oxopentanoic acid + L-Glutamate (R02199, EC 2.6.1.42). Catalysed by branched-chain amino acid aminotransferase: BCAT2, BCAT1.
- L-3-Aminoisobutanoate <=> (S)-Methylmalonate semialdehyde. L-3-Aminoisobutanoate + 2-Oxoglutarate <=> (S)-Methylmalonate semialdehyde + L-Glutamate (R04188, EC 2.6.1.22). Catalysed by 4-aminobutyrate aminotransferase / (S)-3-amino-2-methylpropionate transaminase: ABAT (128401375).

[Modules complete in this genome]
- Leucine degradation, leucine => acetoacetate + acetyl-CoA (M00036)
- Propanoyl-CoA metabolism, propanoyl-CoA => succinyl-CoA (M00741)
